RNA processing > organelle machinery > plastidial mRNA stabilisation
Solanum lycopersicum, MapMan bin assignment (PLAZA 5.0)

Identifier: 16.11.2
Parent bin: RNA processing > organelle machinery
Child terms with annotated genes: RNA processing > organelle machinery > plastidial mRNA stabilisation > ribonucleoprotein (CP29) (2); RNA processing > organelle machinery > plastidial mRNA stabilisation > ribonucleoprotein (CP31) (1); RNA processing > organelle machinery > plastidial mRNA stabilisation > ribonucleoprotein (CP33a) (1); RNA processing > organelle machinery > plastidial mRNA stabilisation > ribonucleoprotein (CP33b) (1)

RNA processing > organelle machinery > plastidial mRNA stabilisation > ribonucleoprotein (CP29) (2):
LOC101245790, LOC101255645

RNA processing > organelle machinery > plastidial mRNA stabilisation > ribonucleoprotein (CP31) (1):
- LOC101250878 (28 kDa ribonucleoprotein, chloroplastic)

RNA processing > organelle machinery > plastidial mRNA stabilisation > ribonucleoprotein (CP33a) (1):
- LOC101261547 (33 kDa ribonucleoprotein, chloroplastic)

RNA processing > organelle machinery > plastidial mRNA stabilisation > ribonucleoprotein (CP33b) (1):
- LOC101245785 (28 kDa ribonucleoprotein, chloroplastic)
